# Peroxisome - Gluconobacter frateurii
KEGG pathway gfa04146
Organism: Gluconobacter frateurii (Prokaryotes > Bacteria > Alphaproteobacteria > Gluconobacter)
Genes are placed on KEGG's reference pathway by orthology. The organism may not use every step.
Class: Cellular Processes > Transport and catabolism

Genes
MKW11_05795: catalase [K03781; EC 1.11.1.6]
MKW11_06135: catalase [K03781; EC 1.11.1.6]
MKW11_11920: catalase family peroxidase [K03781; EC 1.11.1.6]
MKW11_09030: superoxide dismutase [K04564; EC 1.15.1.1]
MKW11_03390: superoxide dismutase family protein [K04565; EC 1.15.1.1]
